Organism: Glycine max
Source: MapMan bin assignment (MapMan store resource 533)

Genes assigned to this bin (2):
- LOC100305969 (uncharacterized LOC100305969)
- LOC100777021 (PHD finger-like domain-containing protein 5A)

MapMan bin: RNA processing > pre-RNA splicing > U2-type-intron-specific major spliceosome > U2 small nuclear ribonucleoprotein particle (snRNP) > splicing factor 3B complex > component SF3B7/SAP14b
Identifier: 16.1.1.2.4.7
Parent bin: RNA processing > pre-RNA splicing > U2-type-intron-specific major spliceosome > U2 small nuclear ribonucleoprotein particle (snRNP) > splicing factor 3B complex
